A KEGG organism pathway
Organism: Fusobacterium hominis (Prokaryotes > Bacteria > Fusobacteriota > Fusobacterium)
Derived from the reference map by orthology, which does not show that the pathway is active here.

Genes
- eno (H9Q81_06950): phosphopyruvate hydratase [K01689; EC 4.2.1.11]
- pnp (H9Q81_01775): polyribonucleotide nucleotidyltransferase [K00962; EC 2.7.7.8]
- rnr (H9Q81_06620): ribonuclease R [K12573; EC 3.1.13.1]
- H9Q81_04305: DEAD/DEAH box helicase [K05592; EC 5.6.2.7]
- recQ (H9Q81_01660): DNA helicase RecQ [K03654; EC 5.6.2.4]
- rho (H9Q81_05735): transcription termination factor Rho [K03628]
- rny (H9Q81_05795): ribonuclease Y [K18682; EC 3.1.-.-]
- H9Q81_05965: RNase J family beta-CASP ribonuclease [K12574; EC 3.1.-.-]
- pfkA (H9Q81_00670): 6-phosphofructokinase [K00850; EC 2.7.1.11]
- dnaK (H9Q81_06655): molecular chaperone DnaK [K04043]
- groL (H9Q81_00160): chaperonin GroEL [K04077; EC 5.6.1.7]

This pathway is RNA degradation - Fusobacterium hominis.
KEGG pathway fho03018
Class: Genetic Information Processing > Folding, sorting and degradation

The correct processing, quality control and turnover of cellular RNA molecules are critical to many aspects in the expression of genetic information. In eukaryotes, two major pathways of mRNA decay exist and both pathways are initiated by poly(A) shortening of the mRNA. In the 5' to 3' pathway, this is followed by decapping which then permits the 5' to 3' exonucleolytic degradation of transcripts. In the 3' to 5' pathway, the exosome, a large multisubunit complex, plays a key role. The exosome exists in archaeal cells, too. In bacteria, endoribonuclease E, a key enzyme involved in RNA decay and processing, organizes a protein complex called degradosome. RNase E or R interacts with the phosphate-dependent exoribonuclease polynucleotide phosphorylase, DEAD-box helicases, and additional factors in the RNA-degrading complex.
